Organism: Chenopodium quinoa
Source: MapMan bin assignment (MapMan store resource 546)

Genes assigned to this bin (2):
- aur62008667-ra
- aur62025577-ra

MapMan bin: Solute transport > carrier-mediated transport > CDF superfamily > CaCA family > magnesium cation:proton antiporter (MHX)
Identifier: 24.2.9.1.3
Parent bin: Solute transport > carrier-mediated transport > CDF superfamily > CaCA family
